Peptidyl-diphthamide biosynthesis in Marine Group I thaumarchaeote SCGC AAA799-N04

Class: Protein modification. Proteins placed by automatic annotation (unreviewed entries).

Other members. Genes: dphB (AAA799N04_00818, A0A081RNB1)
